L-threonine biosynthesis in Micromonospora coriariae

Class: Amino-acid biosynthesis. Proteins placed by automatic annotation (unreviewed entries).

Sub-pathway: L-threonine from L-aspartate
Step 1 of 5: aspartate kinase (EC 2.7.2.4). Genes: GA0070607_2819 (A0A1C4VXH0)
  L-aspartate + ATP = 4-phospho-L-aspartate + ADP [RHEA:23776]
Step 2 of 5: aspartate-semialdehyde dehydrogenase (EC 1.2.1.11). Genes: asd (GA0070607_2820, A0A1C4VXG7), asd (GA0070607_3724, A0A1C4WIY0)
  L-aspartate 4-semialdehyde + phosphate + NADP(+) = 4-phospho-L-aspartate + NADPH + H(+) [RHEA:24284]
Step 3 of 5: homoserine dehydrogenase (EC 1.1.1.3). Genes: GA0070607_3609 (A0A1C4WGF1)
  L-homoserine + NAD(+) = L-aspartate 4-semialdehyde + NADH + H(+) [RHEA:15757]
  L-homoserine + NADP(+) = L-aspartate 4-semialdehyde + NADPH + H(+) [RHEA:15761]
Step 4 of 5: homoserine kinase (EC 2.7.1.39). Genes: thrB (GA0070607_3613, A0A1C4WGM2)
  L-homoserine + ATP = O-phospho-L-homoserine + ADP + H(+) [RHEA:13985]
Step 5 of 5: threonine synthase (EC 4.2.3.1). Genes: GA0070607_3610 (A0A1C4WGF8)
  O-phospho-L-homoserine + H2O = L-threonine + phosphate [RHEA:10840]
